Multi-process regulation > circadian clock system > morning element regulation
Solanum lycopersicum, MapMan bin assignment (MapMan store resource 539)

Identifier: 27.1.5
Parent bin: Multi-process regulation > circadian clock system
Child terms with annotated genes: Multi-process regulation > circadian clock system > morning element regulation > activation factor (LWD) (1); Multi-process regulation > circadian clock system > morning element regulation > activation factor (TCP20) (2); Multi-process regulation > circadian clock system > morning element regulation > repression factor (CHE) (2); Multi-process regulation > circadian clock system > morning element regulation > repression factor (TZP) (1)

Multi-process regulation > circadian clock system > morning element regulation > activation factor (LWD) (1):
LOC101260134

Multi-process regulation > circadian clock system > morning element regulation > activation factor (TCP20) (2):
LOC100736459, Solyc02g094290

Multi-process regulation > circadian clock system > morning element regulation > repression factor (CHE) (2):
- TCP15 (TCP transcription factor 15)
- TCP14 (TCP transcription factor 14)

Multi-process regulation > circadian clock system > morning element regulation > repression factor (TZP) (1):
LOC101245795
